Pyridoxal 5'-phosphate salvage in Salinimonas iocasae

Class: Cofactor metabolism. Proteins placed by automatic annotation (unreviewed entries).

Sub-pathway: pyridoxal 5'-phosphate from pyridoxine 5'-phosphate
Step 1 of 1: pyridoxal 5'-phosphate synthase (EC 1.4.3.5). Genes: pdxH (FBQ74_05810, A0A5B7YBS5)
  pyridoxine 5'-phosphate + O2 = pyridoxal 5'-phosphate + H2O2 [RHEA:15149]
  pyridoxamine 5'-phosphate + O2 + H2O = pyridoxal 5'-phosphate + H2O2 + NH4(+) [RHEA:15817]
